L-histidine biosynthesis in Arenibacter nanhaiticus

Class: Amino-acid biosynthesis. Proteins placed by automatic annotation (unreviewed entries).

Sub-pathway: L-histidine from 5-phospho-alpha-D-ribose 1-diphosphate
Step 1 of 9: ATP phosphoribosyltransferase (EC 2.4.2.17). Genes: hisG (SAMN04487911_109111, A0A1M6FWV7)
  1-(5-phospho-beta-D-ribosyl)-ATP + diphosphate = 5-phospho-alpha-D-ribose 1-diphosphate + ATP [RHEA:18473]
Step 3 of 9: phosphoribosyl-AMP cyclohydrolase (EC 3.5.4.19); phosphoribosyl-ATP diphosphatase (EC 3.6.1.31). Genes: hisI (SAMN04487911_109104, A0A1M6FVY5)
  1-(5-phospho-beta-D-ribosyl)-5'-AMP + H2O = 1-(5-phospho-beta-D-ribosyl)-5-[(5-phospho-beta-D-ribosylamino)methylideneamino]imidazole-4-carboxamide [RHEA:20049]
  1-(5-phospho-beta-D-ribosyl)-ATP + H2O = 1-(5-phospho-beta-D-ribosyl)-5'-AMP + diphosphate + H(+) [RHEA:22828]
Step 4 of 9: 1-(5-phosphoribosyl)-5-[(5-phosphoribosylamino)methylideneamino]imidazole-4-carboxamide isomerase (EC 5.3.1.16). Genes: hisA (SAMN04487911_109106, A0A1M6FW74)
  1-(5-phospho-beta-D-ribosyl)-5-[(5-phospho-beta-D-ribosylamino)methylideneamino]imidazole-4-carboxamide = 5-[(5-phospho-1-deoxy-D-ribulos-1-ylimino)methylamino]-1-(5-phospho-beta-D-ribosyl)imidazole-4-carboxamide [RHEA:15469]
Step 5 of 9: imidazole glycerol-phosphate synthase (EC 4.3.2.10). Genes: hisF (SAMN04487911_109105, A0A1M6FWB0)
  5-[(5-phospho-1-deoxy-D-ribulos-1-ylimino)methylamino]-1-(5-phospho-beta-D-ribosyl)imidazole-4-carboxamide + L-glutamine = D-erythro-1-(imidazol-4-yl)glycerol 3-phosphate + 5-amino-1-(5-phospho-beta-D-ribosyl)imidazole-4-carboxamide + L-glutamate + H(+) [RHEA:24793]
Step 5 of 9: imidazole glycerol-phosphate synthase (EC 4.3.2.10); glutaminase (EC 3.5.1.2). Genes: hisH (SAMN04487911_109107, A0A1M6FWA2)
  5-[(5-phospho-1-deoxy-D-ribulos-1-ylimino)methylamino]-1-(5-phospho-beta-D-ribosyl)imidazole-4-carboxamide + L-glutamine = D-erythro-1-(imidazol-4-yl)glycerol 3-phosphate + 5-amino-1-(5-phospho-beta-D-ribosyl)imidazole-4-carboxamide + L-glutamate + H(+) [RHEA:24793]
  L-glutamine + H2O = L-glutamate + NH4(+) [RHEA:15889]
Step 6 of 9: imidazoleglycerol-phosphate dehydratase (EC 4.2.1.19); histidinol-phosphatase (EC 3.1.3.15). Genes: hisB (SAMN04487911_109108, A0A1M6FWB8)
  D-erythro-1-(imidazol-4-yl)glycerol 3-phosphate = 3-(imidazol-4-yl)-2-oxopropyl phosphate + H2O [RHEA:11040]
  L-histidinol phosphate + H2O = L-histidinol + phosphate [RHEA:14465]
Step 7 of 9: histidinol-phosphate transaminase (EC 2.6.1.9). Genes: hisC (SAMN04487911_109109, A0A1M6FWJ7)
  L-histidinol phosphate + 2-oxoglutarate = 3-(imidazol-4-yl)-2-oxopropyl phosphate + L-glutamate [RHEA:23744]
Step 9 of 9: histidinol dehydrogenase (EC 1.1.1.23). Genes: hisD (SAMN04487911_109110, A0A1M6FWM0)
  L-histidinol + 2 NAD(+) + H2O = L-histidine + 2 NADH + 3 H(+) [RHEA:20641]
